Biotin biosynthesis in Flagellimonas aquimarina

Class: Cofactor biosynthesis. Proteins placed by automatic annotation (unreviewed entries).

Sub-pathway: 7,8-diaminononanoate from 8-amino-7-oxononanoate (SAM route)
Step 1 of 1: adenosylmethionine--8-amino-7-oxononanoate transaminase (EC 2.6.1.62). Genes: bioA (DKG77_04775, A0A316L560)
  (8S)-8-amino-7-oxononanoate + S-adenosyl-L-methionine = S-adenosyl-4-methylsulfanyl-2-oxobutanoate + (7R,8S)-7,8-diammoniononanoate [RHEA:16861]

Sub-pathway: biotin from 7,8-diaminononanoate
Step 1 of 2: dethiobiotin synthase (EC 6.3.3.3). Genes: bioD (DKG77_04765, A0A316LJ53)
  (7R,8S)-7,8-diammoniononanoate + CO2 + ATP = (4R,5S)-dethiobiotin + ADP + phosphate + 3 H(+) [RHEA:15805]
Step 2 of 2: biotin synthase (EC 2.8.1.6). Genes: bioB (DKG77_04785, A0A316L0Y3)
  (4R,5S)-dethiobiotin + (sulfur carrier)-SH + 2 reduced [2Fe-2S]-[ferredoxin] + 2 S-adenosyl-L-methionine = (sulfur carrier)-H + biotin + 2 5'-deoxyadenosine + 2 L-methionine + 2 oxidized [2Fe-2S]-[ferredoxin] [RHEA:22060]
